Organism: Pseudochelatococcus contaminans. Proteins placed by automatic annotation (unreviewed entries).

Sub-pathway: FAD from FMN
Step 1 of 1: FAD synthase (EC 2.7.7.2); riboflavin kinase (EC 2.7.1.26). Genes: FHS81_001570 (A0A7W5Z3Q6)
  FMN + ATP + H(+) = FAD + diphosphate [RHEA:17237]
  riboflavin + ATP = FMN + ADP + H(+) [RHEA:14357]

Pathway: FAD biosynthesis (cofactor biosynthesis) in Pseudochelatococcus contaminans.
